Beta-alanine metabolism in Cronobacter sakazakii ES15
Subsystem of AGORA2 Cronobacter sakazakii ES15, a genome-scale metabolic model of Cronobacter sakazakii ES15, version 2.01. It holds 9 reactions and 18 genes.

1. Aspartate 1-Decarboxylase (ASP1DC), EC 4.1.1.11, 4.1.1.15
   L-aspartate + H+ → beta-alanine + CO2  (cytosol)
   Genes: 1138308.5.3184.peg
   Rhea 19500; KEGG R00489; MetaNetX MNXR96077

2. beta-Alanyl-N(pai)-methyl-L-histidine hydrolase (BAMHH)
   Anserine + H2O ⇌ 3-Methylhistidine + beta-alanine  (cytosol)
   Genes: WP_014729798.1

3. N-(D-1-carboxyethyl)-beta-alanine:NAD+ oxidoreductase(beta-alanine-forming) (CEBALAOR)
   beta-Alanopine + H2O + NAD+ ⇌ beta-alanine + H+ + NADH + Pyruvate  (cytosol)
   Genes: ES15_RS16390 or folA [WP_004386239.1]

4. N-Acetyl-beta-alanine amidohydrolase (NABALAAH)
   H2O + N-Acetyl-beta-alanine ⇌ Acetate + beta-alanine  (cytosol)
   Genes: WP_014729323.1 or ES15_RS13740

5. beta-Alanyl-CoA cmmonia-lyase (BACOAAL)
   beta-Alanyl-CoA ⇌ H+ + Ammonium + acryloyl-CoA(4-)  (cytosol)
   Genes: WP_004386939.1 or ES15_RS18760

6. Beta-Aminopropion Aldehyde:NAD+ Oxidoreductase (BAMPPALDOX)
   beta-Aminopropion aldehyde + H2O + NAD+ → beta-alanine + 2 H+ + NADH  (cytosol)
   Genes: (ES15_RS09405 or WP_014728802.1 or WP_007850080.1 or gapA [WP_004386625.1]) or ES15_RS09510
   MetaNetX MNXR95891

7. Spermidine: (Acceptor) Oxidoreductase (SPMDOX)
   H2O + O2 + Spermidine → trimethylenediaminium + 4-Aminobutanal + Hydrogen peroxide  (cytosol)
   Genes: WP_014728939.1
   MetaNetX MNXR104481

8. Aminobutyraldehyde Dehydrogenase (ABUTD), EC 1.2.1.-, 1.2.1.19, 1.2.1.3
   4-Aminobutanal + H2O + NAD+ → 4-Aminobutanoate + 2 H+ + NADH  (cytosol)
   Genes: (WP_007850080.1 or WP_014728802.1 or gapA [WP_004386625.1] or ES15_RS09405) or ES15_RS10445 or (CsakCS931_RS02060 [WP_007892029.1] or WP_014727892.1 or ES15_RS01225) or ES15_RS09510
   Rhea 19108; KEGG R02549; MetaNetX MNXR95191

9. 4-Aminobutyraldehyde:nad[c]+ oxidoreductase (ABUTR), EC 1.2.1.3
   4-Aminobutanal + H2O + NADP+ ⇌ 4-Aminobutanoate + 2 H+ + NADPH  (cytosol)
   Genes: WP_007850080.1 or WP_014728802.1 or gapA [WP_004386625.1] or ES15_RS09405
   MetaNetX MNXR14923